Organism: Microbotryum saponariae. Proteins placed by automatic annotation (unreviewed entries).

Member: glycogen(starch) synthase (EC 2.4.1.11). Genes: BZ3500_MVSOF-1268-A1-R1_CHR4-1G06652 (A0A2X0NL28)
  [(1->4)-alpha-D-glucosyl](n) + UDP-alpha-D-glucose = [(1->4)-alpha-D-glucosyl](n+1) + UDP + H(+) [RHEA:18549]
Other members. Genes: BZ3500_MVSOF-1268-A1-R1_CHR1-2G01473 (A0A2X0LF49)

Pathway: glycogen biosynthesis (glycan biosynthesis) in Microbotryum saponariae.
